# Glyoxylate and dicarboxylate metabolism - Oncorhynchus gorbuscha (pink salmon)
KEGG pathway ogo00630
Organism: Oncorhynchus gorbuscha (pink salmon) (Eukaryotes > Animals > Fishes > other Teleostei)
Projected from a reference pathway through KEGG orthologs, so not all of it need apply to this organism.
Class: Metabolism > Carbohydrate metabolism

Propanoyl-CoA metabolism, propanoyl-CoA => succinyl-CoA (module M00741, complete in this genome)
(1) Propanoyl-CoA => (S)-Methylmalonyl-CoA. ATP + Propanoyl-CoA + HCO3- <=> ADP + Orthophosphate + (S)-Methylmalonyl-CoA (R01859, EC 6.4.1.3). Catalysed by propionyl-CoA carboxylase alpha subunit: 124018542, pcca (124020618); propionyl-CoA carboxylase beta subunit: 124008196, 124010902.
(2) (S)-Methylmalonyl-CoA => (R)-Methylmalonyl-CoA. (R)-Methylmalonyl-CoA <=> (S)-Methylmalonyl-CoA (R02765, EC 5.1.99.1). Catalysed by methylmalonyl-CoA/ethylmalonyl-CoA epimerase: mcee (124033139), 124035806.
(3) (R)-Methylmalonyl-CoA <=> Succinyl-CoA (R00833, EC 5.4.99.2). Catalysed by methylmalonyl-CoA mutase: mmut (123990373).

Photorespiration (module M00532, partly present)
(1) D-Ribulose 1,5-bisphosphate => 2-Phosphoglycolate + 3-Phospho-D-glycerate. Reaction R03140. No gene is listed for this step.
(2) 2-Phosphoglycolate => Glycolate. 2-Phosphoglycolate + H2O <=> Glycolate + Orthophosphate (R01334, EC 3.1.3.18). Catalysed by phosphoglycolate phosphatase: 124038765, pgp (124040175).
(3) Glycolate + Oxygen <=> Glyoxylate + Hydrogen peroxide (R00475, EC 1.1.3.15). Catalysed by (S)-2-hydroxy-acid oxidase: 124046051, hao1 (124046549).
(4) Hydrogen peroxide => Oxygen. 2 Hydrogen peroxide <=> Oxygen + 2 H2O (R00009, EC 1.11.1.6). Catalysed by catalase: cat (124040670).
(5) From the product of step 3: Glyoxylate + L-Glutamate => 2-Oxoglutarate + Glycine. Glycine + 2-Oxoglutarate <=> Glyoxylate + L-Glutamate (R00372, EC 2.6.1.44). Catalysed by alanine-glyoxylate transaminase / (R)-3-amino-2-methylpropionate-pyruvate transaminase: agxt2 (123999388); alanine-glyoxylate transaminase / serine-glyoxylate transaminase / serine-pyruvate transaminase: agxta (123996542), agxtb (124010175).
  Alternative to step 5: Glyoxylate => Glycine. L-Alanine + Glyoxylate <=> Pyruvate + Glycine (R00369, EC 2.6.1.44). Catalysed by alanine-glyoxylate transaminase / (R)-3-amino-2-methylpropionate-pyruvate transaminase: agxt2; alanine-glyoxylate transaminase / serine-glyoxylate transaminase / serine-pyruvate transaminase: agxta, agxtb.
(6) Glycine => L-Serine. 5,10-Methylenetetrahydrofolate + Glycine + H2O <=> Tetrahydrofolate + L-Serine (R00945, EC 2.1.2.1). Catalysed by glycine hydroxymethyltransferase: shmt2 (124002929), 124021632.
(7) L-Serine + Glyoxylate <=> Hydroxypyruvate + Glycine (R00588, EC 2.6.1.45). Catalysed by alanine-glyoxylate transaminase / serine-glyoxylate transaminase / serine-pyruvate transaminase: agxta, agxtb.
(8) Hydroxypyruvate => D-Glycerate. D-Glycerate + NAD+ <=> Hydroxypyruvate + NADH + H+ (R01388, EC 1.1.1.81). Catalysed by glyoxylate/hydroxypyruvate reductase: 124010826, 124020551. Alternatively: D-Glycerate + NADP+ <=> Hydroxypyruvate + NADPH + H+ (R01392, EC 1.1.1.79, 1.1.1.81). Catalysed by glyoxylate/hydroxypyruvate reductase: 124010826, 124020551.
(9) D-Glycerate => 3-Phospho-D-glycerate. Reaction R01514. No gene is listed for this step.
(10) From the product of step 7: Glycine => Ammonia. Glycine + Tetrahydrofolate + NAD+ <=> 5,10-Methylenetetrahydrofolate + Ammonia + CO2 + NADH + H+ (R01221, EC 1.4.1.27). Catalysed by dihydrolipoyl dehydrogenase: 124037598, 124039001.

Glyoxylate cycle (module M00012, partly present)
(1) Acetyl-CoA + Oxaloacetate <=> Citrate. Citrate + CoA <=> Acetyl-CoA + H2O + Oxaloacetate (R00351, EC 2.3.3.1). Catalysed by citrate synthase: 124031032, 124032156, 124045970.
(2) Citrate <=> cis-Aconitate. Citrate <=> cis-Aconitate + H2O (R01325, EC 4.2.1.3). Catalysed by aconitate hydratase: 123999334, aco1 (124014140), 124015535, 124038527, 124040152.
(3) cis-Aconitate <=> Isocitrate. Isocitrate <=> cis-Aconitate + H2O (R01900, EC 4.2.1.3). Catalysed by aconitate hydratase: 123999334, aco1, 124015535, 124038527, 124040152.
(4) Isocitrate => Glyoxylate. Reaction R00479. No gene is listed for this step.
(5) Acetyl-CoA + Glyoxylate => (S)-Malate. Reaction R00472 or R00473 then R10612. No gene is listed for this step.
(6) (S)-Malate <=> Oxaloacetate. (S)-Malate + NAD+ <=> Oxaloacetate + NADH + H+ (R00342, EC 1.1.1.37). Catalysed by malate dehydrogenase: 124003582, 124016101, 124020086; malate dehydrogenase: 124000515, 124011263.

Further reactions
  Acetyl-CoA => Acetoacetyl-CoA. 2 Acetyl-CoA <=> CoA + Acetoacetyl-CoA (R00238, EC 2.3.1.9). Catalysed by acetyl-CoA C-acetyltransferase: acat2 (123995265), acat1 (124010230).
  (2S)-Ethylmalonyl-CoA <=> (2R)-Ethylmalonyl-CoA (R09979, EC 5.1.99.1). Catalysed by methylmalonyl-CoA/ethylmalonyl-CoA epimerase: mcee, 124035806.
  Glycolate <=> Glyoxylate. Glycolate + NADP+ <=> Glyoxylate + NADPH + H+ (R00465, EC 1.1.1.79). Catalysed by glyoxylate/hydroxypyruvate reductase: 124010826, 124020551.
  L-Glutamate => L-Glutamine. ATP + L-Glutamate + Ammonia <=> ADP + Orthophosphate + L-Glutamine (R00253, EC 6.3.1.2). Catalysed by glutamine synthetase: glulb (123997958), 124009593, 124037123, 124041800, 124048910.
  Hydroxypyruvate <=> 2-Hydroxy-3-oxopropanoate (R01394, EC 5.3.1.22). Catalysed by hydroxypyruvate isomerase: hyi (123997713).
  D-Glycerate => 2-Phospho-D-glycerate. D-Glycerate + ATP <=> 2-Phospho-D-glycerate + ADP (R08572, EC 2.7.1.165). Catalysed by glycerate 2-kinase: glyctk (124002661).
  Acetate => Acetyl-CoA. ATP + Acetate + CoA <=> AMP + Diphosphate + Acetyl-CoA (R00235, EC 6.2.1.1). Catalysed by acetyl-CoA synthetase: 123995446, 124010170, 124031789, acss1 (124041346), 124042192, 124045759.
  4-Hydroxy-2-oxoglutarate <=> Pyruvate + Glyoxylate (R00470, EC 4.1.3.16). Catalysed by 4-hydroxy-2-oxoglutarate aldolase: hoga1 (124018276).
  N-Formylderivatives => Formate. L-Formylkynurenine + H2O <=> Formate + L-Kynurenine (R01959, EC 3.5.1.9). Catalysed by arylformamidase: afmid (124020827).

Modules complete in this genome
  Propanoyl-CoA metabolism, propanoyl-CoA => succinyl-CoA (M00741)
